Pathway: Glycolysis / Gluconeogenesis - Camelus bactrianus (Bactrian camel)
KEGG pathway cbai00010
Organism: Camelus bactrianus (Bactrian camel) (Eukaryotes > Animals > Mammals > Artiodactyla)
The steps and any description are KEGG's general ones. This genome's genes are matched to them by orthology.
Class: Metabolism > Carbohydrate metabolism

Glycolysis is the process of converting glucose into pyruvate and generating small amounts of ATP (energy) and NADH (reducing power). It is a central pathway that produces important precursor metabolites: six-carbon compounds of glucose-6P and fructose-6P and three-carbon compounds of glycerone-P, glyceraldehyde-3P, glycerate-3P, phosphoenolpyruvate, and pyruvate. Acetyl-CoA, another important precursor metabolite, is produced by oxidative decarboxylation of pyruvate. When the enzyme genes of this pathway are examined in completely sequenced genomes, the reaction steps of three-carbon compounds from glycerone-P to pyruvate form a conserved core module, which is found in almost all organisms and which sometimes contains operon structures in bacterial genomes. Gluconeogenesis is a synthesis pathway of glucose from noncarbohydrate precursors. It is essentially a reversal of glycolysis with minor variations of alternative paths.

Glycolysis (Embden-Meyerhof pathway), glucose => pyruvate (module M00001, complete in this genome):
1. alpha-D-Glucose => alpha-D-Glucose 6-phosphate. ATP + alpha-D-Glucose <=> ADP + alpha-D-Glucose 6-phosphate (R01786, EC 2.7.1.1, 2.7.1.2). Catalysed by hexokinase: HK3 (105062047), HK1 (105066353), HKDC1 (105066355), HK2 (105067752); glucokinase: GCK (105080693). Alternatively: alpha-D-Glucose + ADP <=> alpha-D-Glucose 6-phosphate + AMP (R09085, EC 2.7.1.147). Catalysed by ADP-dependent glucokinase: ADPGK (105069211).
2. alpha-D-Glucose 6-phosphate <=> D-Fructose 6-phosphate (R13199, EC 5.3.1.9). Catalysed by glucose-6-phosphate isomerase: GPI (105065006).
3. D-Fructose 6-phosphate => D-Fructose 1,6-bisphosphate. ATP + D-Fructose 6-phosphate <=> ADP + D-Fructose 1,6-bisphosphate (R00756, EC 2.7.1.11). Catalysed by 6-phosphofructokinase 1: PFKP (105074478), PFKM (105076175), PFKL (105078014).
4. D-Fructose 1,6-bisphosphate <=> Glycerone phosphate + D-Glyceraldehyde 3-phosphate (R01068, EC 4.1.2.13). Catalysed by fructose-bisphosphate aldolase, class I: ALDOB (105067406), ALDOC (105071569), ALDOA (105082834).
5. Glycerone phosphate <=> D-Glyceraldehyde 3-phosphate. D-Glyceraldehyde 3-phosphate <=> Glycerone phosphate (R01015, EC 5.3.1.1). Catalysed by triosephosphate isomerase (TIM): TPI1 (105071207).
6. D-Glyceraldehyde 3-phosphate <=> 3-Phospho-D-glyceroyl phosphate. D-Glyceraldehyde 3-phosphate + Orthophosphate + NAD+ <=> 3-Phospho-D-glyceroyl phosphate + NADH + H+ (R01061, EC 1.2.1.12). Catalysed by glyceraldehyde 3-phosphate dehydrogenase (phosphorylating): GAPDH (105071103), 105083269; glyceraldehyde-3-phosphate dehydrogenase (phosphorylating), spermatogenic: GAPDHS (105065038).
7. 3-Phospho-D-glyceroyl phosphate <=> 3-Phospho-D-glycerate. ATP + 3-Phospho-D-glycerate <=> ADP + 3-Phospho-D-glyceroyl phosphate (R01512, EC 2.7.2.3). Catalysed by phosphoglycerate kinase: PGK1 (105065505), PGK2 (105083859).
8. 3-Phospho-D-glycerate <=> 2-Phospho-D-glycerate. 2-Phospho-D-glycerate <=> 3-Phospho-D-glycerate (R01518, EC 5.4.2.11). Catalysed by 2,3-bisphosphoglycerate-dependent phosphoglycerate mutase: PGAM2 (105080192), PGAM1 (105081784); bisphosphoglycerate/phosphoglycerate mutase: BPGM (105063063).
9. 2-Phospho-D-glycerate <=> Phosphoenolpyruvate. 2-Phospho-D-glycerate <=> Phosphoenolpyruvate + H2O (R00658, EC 4.2.1.11). Catalysed by enolase 1/2/3: ENO1 (105071003), ENO2 (105071081), ENO3 (105072074); enolase 4: ENO4 (105080759).
10. Phosphoenolpyruvate => Pyruvate. ATP + Pyruvate <=> ADP + Phosphoenolpyruvate (R00200, EC 2.7.1.40). Catalysed by pyruvate kinase: PKM (105069218); pyruvate kinase isozymes R/L: PKLR (105068153).

Gluconeogenesis, oxaloacetate => fructose-6P (module M00003, complete in this genome):
1. Oxaloacetate => Phosphoenolpyruvate. GTP + Oxaloacetate <=> GDP + Phosphoenolpyruvate + CO2 (R00431, EC 4.1.1.32). Catalysed by phosphoenolpyruvate carboxykinase (GTP): PCK2 (105068796), PCK1 (105071815). Alternatively: ITP + Oxaloacetate <=> IDP + Phosphoenolpyruvate + CO2 (R00726, EC 4.1.1.32). Catalysed by phosphoenolpyruvate carboxykinase (GTP): PCK2, PCK1.
2. Phosphoenolpyruvate <=> 2-Phospho-D-glycerate. Reaction R00658 (ENO1, ENO2, ENO3, ENO4), as in step 9 of module M00001.
3. 2-Phospho-D-glycerate <=> 3-Phospho-D-glycerate. Reaction R01518 (PGAM2, PGAM1, BPGM), as in step 8 of module M00001.
4. 3-Phospho-D-glycerate <=> 3-Phospho-D-glyceroyl phosphate. Reaction R01512 (PGK1, PGK2), as in step 7 of module M00001.
5. 3-Phospho-D-glyceroyl phosphate <=> D-Glyceraldehyde 3-phosphate. Reaction R01061 (GAPDH, 105083269, GAPDHS), as in step 6 of module M00001.
6. D-Glyceraldehyde 3-phosphate <=> Glycerone phosphate. Reaction R01015 (TPI1), as in step 5 of module M00001.
7. Glycerone phosphate + D-Glyceraldehyde 3-phosphate <=> D-Fructose 1,6-bisphosphate. Reaction R01068 (ALDOB, ALDOC, ALDOA), as in step 4 of module M00001.
8. D-Fructose 1,6-bisphosphate => D-Fructose 6-phosphate. D-Fructose 1,6-bisphosphate + H2O <=> D-Fructose 6-phosphate + Orthophosphate (R00762, EC 3.1.3.11). Catalysed by fructose-1,6-bisphosphatase I: FBP2 (105078805), FBP1 (105078806).

Pyruvate oxidation, pyruvate => acetyl-CoA (module M00307, complete in this genome):
1. Pyruvate + Thiamin diphosphate => 2-(alpha-Hydroxyethyl)thiamine diphosphate. Pyruvate + Thiamin diphosphate <=> 2-(alpha-Hydroxyethyl)thiamine diphosphate + CO2 (R00014, EC 1.2.4.1). Catalysed by pyruvate dehydrogenase E1 component subunit alpha: PDHA2 (105067884), PDHA1 (105068630); pyruvate dehydrogenase E1 component subunit beta: PDHB (105079560).
2. 2-(alpha-Hydroxyethyl)thiamine diphosphate + Enzyme N6-(lipoyl)lysine <=> [Dihydrolipoyllysine-residue acetyltransferase] S-acetyldihydrolipoyllysine + Thiamin diphosphate (R03270, EC 1.2.4.1). Catalysed by pyruvate dehydrogenase E1 component subunit alpha: PDHA2, PDHA1; pyruvate dehydrogenase E1 component subunit beta: PDHB.
3. [Dihydrolipoyllysine-residue acetyltransferase] S-acetyldihydrolipoyllysine <=> Acetyl-CoA + Enzyme N6-(dihydrolipoyl)lysine. Acetyl-CoA + Enzyme N6-(dihydrolipoyl)lysine <=> CoA + [Dihydrolipoyllysine-residue acetyltransferase] S-acetyldihydrolipoyllysine (R02569, EC 2.3.1.12). Catalysed by pyruvate dehydrogenase E2 component (dihydrolipoyllysine-residue acetyltransferase): DLAT (105080052).
Alternative to steps 1-3: Pyruvate => Acetyl-CoA. Pyruvate + CoA + NAD+ <=> Acetyl-CoA + CO2 + NADH + H+ (R00209, EC 1.2.1.104). Catalysed by pyruvate dehydrogenase E1 component subunit alpha: PDHA2, PDHA1; pyruvate dehydrogenase E1 component subunit beta: PDHB; dihydrolipoyl dehydrogenase: DLD (105063013); pyruvate dehydrogenase E2 component (dihydrolipoyllysine-residue acetyltransferase): DLAT.
4. Enzyme N6-(dihydrolipoyl)lysine <=> Enzyme N6-(lipoyl)lysine. Enzyme N6-(dihydrolipoyl)lysine + NAD+ <=> Enzyme N6-(lipoyl)lysine + NADH + H+ (R07618, EC 1.8.1.4). Catalysed by dihydrolipoyl dehydrogenase: DLD.

Further reactions:
alpha-D-Glucose <=> beta-D-Glucose (R01602, EC 5.1.3.3). Catalysed by aldose 1-epimerase: GALM (105078980).
beta-D-Glucose => beta-D-Glucose 6-phosphate. ATP + beta-D-Glucose <=> ADP + beta-D-Glucose 6-phosphate (R01600, EC 2.7.1.1, 2.7.1.2). Catalysed by hexokinase: HK3, HK1, HKDC1, HK2; glucokinase: GCK.
beta-D-Glucose <=> beta-D-Glucose 6-phosphate. beta-D-Glucose + ADP <=> beta-D-Glucose 6-phosphate + AMP (R09086, EC 2.7.1.147). Catalysed by ADP-dependent glucokinase: ADPGK.
alpha-D-Glucose 6-phosphate => alpha-D-Glucose. alpha-D-Glucose 6-phosphate + H2O <=> alpha-D-Glucose + Orthophosphate (R01788, EC 3.1.3.9). Catalysed by glucose-6-phosphatase: G6PC3 (105072558), G6PC1 (105080088), G6PC2 (105081978).
alpha-D-Glucose 6-phosphate <=> beta-D-Glucose 6-phosphate (R02739, EC 5.3.1.9). Catalysed by glucose-6-phosphate isomerase: GPI.
alpha-D-Glucose 6-phosphate <=> beta-D-Fructose 6-phosphate (R02740, EC 5.3.1.9). Catalysed by glucose-6-phosphate isomerase: GPI.
3-Phospho-D-glyceroyl phosphate <=> 2,3-Bisphospho-D-glycerate (R01662, EC 5.4.2.4). Catalysed by bisphosphoglycerate/phosphoglycerate mutase: BPGM.
2,3-Bisphospho-D-glycerate <=> 3-Phospho-D-glycerate. 2,3-Bisphospho-D-glycerate + Protein histidine <=> 3-Phospho-D-glycerate + Protein N(tau)-phospho-L-histidine (R01516, EC 5.4.2.11). Catalysed by bisphosphoglycerate/phosphoglycerate mutase: BPGM.
2,3-Bisphospho-D-glycerate => 2-Phospho-D-glycerate. 2,3-Bisphospho-D-glycerate + H2O <=> 2-Phospho-D-glycerate + Orthophosphate (R09532, EC 3.1.3.80). Catalysed by multiple inositol-polyphosphate phosphatase / 2,3-bisphosphoglycerate 3-phosphatase: MINPP1 (105081865).
Acetate => Acetyl-CoA. ATP + Acetate + CoA <=> AMP + Diphosphate + Acetyl-CoA (R00235, EC 6.2.1.1). Catalysed by acetyl-CoA synthetase: ACSS2 (105073533), ACSS1 (105083185).
Acetaldehyde <=> Acetate. Acetaldehyde + NAD+ + H2O <=> Acetate + NADH + H+ (R00710, EC 1.2.1.3). Catalysed by aldehyde dehydrogenase (NAD+): ALDH2 (105080599), ALDH3A2 (105083956); aldehyde dehydrogenase family 9 member A1: ALDH9A1 (105068048); aldehyde dehydrogenase family 7 member A1: ALDH7A1 (105082073).
Acetaldehyde <=> Acetate. Acetaldehyde + NADP+ + H2O <=> Acetate + NADPH + H+ (R00711, EC 1.2.1.5). Catalysed by aldehyde dehydrogenase (NAD(P)+): ALDH3A1 (105061653), 105070351, ALDH3B1 (105070352).
(S)-Lactate <=> Pyruvate. (S)-Lactate + NAD+ <=> Pyruvate + NADH + H+ (R00703, EC 1.1.1.27). Catalysed by L-lactate dehydrogenase: LDHB (105062283), LDHC (105076579), LDHA (105076580), LDHAL6B (105077346).
Ethanol <=> Acetaldehyde. Ethanol + NADP+ <=> Acetaldehyde + NADPH + H+ (R00746, EC 1.1.1.2). Catalysed by alcohol dehydrogenase (NADP+): AKR1A1 (105065501).
Ethanol <=> Acetaldehyde. Ethanol + NAD+ <=> Acetaldehyde + NADH + H+ (R00754, EC 1.1.1.1). Catalysed by S-(hydroxymethyl)glutathione dehydrogenase / alcohol dehydrogenase: ADH5 (105067889); alcohol dehydrogenase 1/7: 105067894; alcohol dehydrogenase 6: ADH6 (105067892); alcohol dehydrogenase 4: ADH4 (105067890).
D-Glucose 1-phosphate <=> alpha-D-Glucose 6-phosphate (R00959, EC 5.4.2.2). Catalysed by phosphoglucomutase: PGM1 (105064653); phosphoglucomutase / phosphopentomutase: PGM2 (105074965).

Modules complete in this genome:
Glycolysis, core module involving three-carbon compounds (M00002)
Gluconeogenesis, oxaloacetate => fructose-6P (M00003)
Glycolysis (Embden-Meyerhof pathway), glucose => pyruvate (M00001)
Pyruvate oxidation, pyruvate => acetyl-CoA (M00307)
